Pentose phosphate pathway in Fusarium oligoseptatum

Class: Carbohydrate degradation. Proteins placed by automatic annotation (unreviewed entries).

Sub-pathway: D-ribose 5-phosphate from D-ribulose 5-phosphate (non-oxidative stage)
Step 1 of 1: ribose-5-phosphate isomerase (EC 5.3.1.6). Genes: CEP52_011159 (A0A428T4J8)
  aldehydo-D-ribose 5-phosphate = D-ribulose 5-phosphate [RHEA:14657]

Sub-pathway: D-glyceraldehyde 3-phosphate and beta-D-fructose 6-phosphate from D-ribose 5-phosphate and D-xylulose 5-phosphate (non-oxidative stage)
Step 2 of 3: transaldolase (EC 2.2.1.2). Genes: CEP52_007526 (A0A428TMC3), CEP52_002649 (A0A428UCY8)
  D-sedoheptulose 7-phosphate + D-glyceraldehyde 3-phosphate = D-erythrose 4-phosphate + beta-D-fructose 6-phosphate [RHEA:17053]

Sub-pathway: D-ribulose 5-phosphate from D-glucose 6-phosphate (oxidative stage)
Step 1 of 3: glucose-6-phosphate dehydrogenase (NADP(+)) (EC 1.1.1.49); glucose-6-phosphate dehydrogenase [NAD(P)(+)] (EC 1.1.1.363). Genes: CEP52_000387 (A0A428UQB9)
  D-glucose 6-phosphate + NADP(+) = 6-phospho-D-glucono-1,5-lactone + NADPH + H(+) [RHEA:15841]
Step 2 of 3: 6-phosphogluconolactonase (EC 3.1.1.31). Genes: CEP52_003700 (A0A428U7J6)
  6-phospho-D-glucono-1,5-lactone + H2O = 6-phospho-D-gluconate + H(+) [RHEA:12556]
Step 3 of 3: phosphogluconate dehydrogenase (NADP(+)-dependent, decarboxylating) (EC 1.1.1.44). Genes: CEP52_013693 (A0A428SSD1), CEP52_000187 (A0A428UQ51)
  6-phospho-D-gluconate + NADP(+) = D-ribulose 5-phosphate + CO2 + NADPH [RHEA:10116]

Sub-pathway: D-xylulose 5-phosphate from D-ribulose 5-phosphate (non-oxidative stage)
Step 1 of 1: ribulose-phosphate 3-epimerase (EC 5.1.3.1). Genes: CEP52_000017 (A0A428UQQ6)
  D-ribulose 5-phosphate = D-xylulose 5-phosphate [RHEA:13677]
